Glycolate biosynthesis in Pseudoduganella lurida

Class: Organic acid metabolism. Proteins placed by automatic annotation (unreviewed entries).

Sub-pathway: glycolate from 2-phosphoglycolate
Step 1 of 1: phosphoglycolate phosphatase (EC 3.1.3.18). Genes: IP91_04838 (A0A562QVQ9)
  2-phosphoglycolate + H2O = glycolate + phosphate [RHEA:14369]
